Organism: Marinobacter maroccanus. Proteins placed by automatic annotation (unreviewed entries).

Sub-pathway: pyridoxal 5'-phosphate from pyridoxine 5'-phosphate
Step 1 of 1: pyridoxal 5'-phosphate synthase (EC 1.4.3.5). Genes: pdxH (KEHDKFFH_05135, A0A2S5ZCM6)
  pyridoxine 5'-phosphate + O2 = pyridoxal 5'-phosphate + H2O2 [RHEA:15149]
  pyridoxamine 5'-phosphate + O2 + H2O = pyridoxal 5'-phosphate + H2O2 + NH4(+) [RHEA:15817]

Pathway: pyridoxal 5'-phosphate salvage (cofactor metabolism) in Marinobacter maroccanus.
